# Coenzyme metabolism > NAD/NADP biosynthesis

Organism: Allium sativum
Source: MapMan bin assignment (PLAZA 5.0)

Coenzyme metabolism > NAD/NADP biosynthesis > de-novo pathway (3):
- Asa6G02408
- Asa6G06385
- Asa8G06191

Coenzyme metabolism > NAD/NADP biosynthesis > Preiss-Handler salvage pathway (6):
- Asa5G00762
- Asa5G04636
- Asa5G04637
- Asa6G03906
- Asa8G05591
- Asa8G06165

Coenzyme metabolism > NAD/NADP biosynthesis > nicotinamide/nicotinate mononucleotide adenylyltransferase (1):
- Asa2G03138

Coenzyme metabolism > NAD/NADP biosynthesis > NAD synthase (3):
- Asa1G03282
- Asa4G00062
- Asa7G04535

Coenzyme metabolism > NAD/NADP biosynthesis > NAD kinase (14):
- Asa4G04583
- Asa0G02130
- Asa5G03773
- Asa5G00712
- Asa4G04594
- Asa7G06146
- Asa6G04487
- Asa1G02751
- Asa6G01969
- Asa4G04500
- Asa2G04166
- Asa7G05033
- Asa6G03824
- Asa4G01493

Identifier: 7.9
Parent bin: Coenzyme metabolism
Child terms with annotated genes: Coenzyme metabolism > NAD/NADP biosynthesis > de-novo pathway (3); Coenzyme metabolism > NAD/NADP biosynthesis > Preiss-Handler salvage pathway (6); Coenzyme metabolism > NAD/NADP biosynthesis > nicotinamide/nicotinate mononucleotide adenylyltransferase (1); Coenzyme metabolism > NAD/NADP biosynthesis > NAD synthase (3); Coenzyme metabolism > NAD/NADP biosynthesis > NAD kinase (14)
